A KEGG organism pathway
Organism: Mycobacterium saskatchewanense (Prokaryotes > Bacteria > Actinomycetota > Mycobacterium)
The steps and any description are KEGG's general ones. This genome's genes are matched to them by orthology.

Genes:
  MSAS_00760: hypothetical protein [K03072]
  secF (MSAS_00770): protein translocase subunit SecF [K03074]
  secE (MSAS_44100): protein translocase subunit SecE [K03073]
  secG (MSAS_02100): putative protein-export membrane protein SecG [K03075]
  secY (MSAS_45530): protein translocase subunit SecY [K03076]
  MSAS_00750: hypothetical protein [K03210]
  yidC (MSAS_33600): membrane protein insertase YidC [K03217]
  secA1 (MSAS_48600): protein translocase subunit SecA 1 [K03070; EC 7.4.2.8]
  secA2 (MSAS_06970): protein translocase subunit SecA 2 [K03070; EC 7.4.2.8]
  ftsY (MSAS_53680): signal recognition particle receptor FtsY [K03110]
  ffh (MSAS_53740): signal recognition particle protein [K03106; EC 3.6.5.4]
  tatA (MSAS_10410): Sec-independent protein translocase protein TatA [K03116]
  tatB (MSAS_20630): sec-independent protein translocase protein TatB [K03117]
  tatC (MSAS_10400): Sec-independent protein translocase protein TatC [K03118]

Name of this pathway: Bacterial secretion system - Mycobacterium saskatchewanense
KEGG pathway msak03070
Class: Environmental Information Processing > Membrane transport
